Organism: Streptomyces harbinensis. Proteins placed by automatic annotation (unreviewed entries).

Sub-pathway: sn-glycerol 3-phosphate from glycerol
Step 1 of 1: glycerol kinase (EC 2.7.1.30). Genes: glpK (SAMN05444716_102272, A0A1I6QSP5)
  glycerol + ATP = sn-glycerol 3-phosphate + ADP + H(+) [RHEA:21644]

Pathway: glycerol degradation via glycerol kinase pathway (polyol metabolism) in Streptomyces harbinensis.
